One subsystem of KBase model GCF_001022135.1, a genome-scale metabolic model of Phytobacter ursingii: 4 reactions and 3 genes.
The model file names no subsystems; reactions are grouped by the subsystem or pathway that their identifiers have in BiGG, VMH, KEGG or MetaCyc, so a group may be only a fragment of its pathway.

1. L-Tryptophan decarboxy-lyase, EC 4.1.1.105, 4.1.1.28
   L-Tryptophan + H+ → CO2 + Tryptamine  (cytosol)
   Genes: AB182_RS17570

2. L-tryptophan indole-lyase (deaminating; pyruvate-forming), EC 4.1.99.1
   H2O + L-Tryptophan → NH3 + Pyruvate + indol  (cytosol)
   Genes: AB182_RS14855

3. 3-(indol-3-yl)pyruvate carboxy-lyase [(2-indol-3-yl)acetaldehyde-forming], EC 4.1.1.43, 4.1.1.74
   H+ + Indolepyruvate → CO2 + Indoleacetaldehyde  (cytosol)
   Genes: AB182_RS17570

4. Indole-3-acetamide amidohydrolase, EC 3.5.1.4
   H2O + Indole-3-acetamide → NH3 + Indoleacetate  (cytosol)
   Genes: AB182_RS20490

Subsystem: Tryptophan metabolism